D-mannose degradation

Organism: Musa acuminata
Source: BananaCyc enzyme list, placed on PMN pathways by enzyme name (computationally predicted pathway/genome database)

Steps:
1. an [HPr protein]-Nπ-phospho-L-histidine [in] + D-mannopyranose [out] => D-mannopyranose 6-phosphate [in] + an [HPr]-L-histidine [in] (EC 2.7.1.191; TRANS-RXN-165; location: inner membrane (sensu Gram-negative Bacteria))
   no enzyme is linked to this step in the database
2. D-mannopyranose 6-phosphate <=> β-D-fructofuranose 6-phosphate (EC 5.3.1.8; MANNPISOM-RXN)
   enzyme: mannose-6-phosphate isomerase, encoded by MA11_G11930, MA01_G14380

Genes (2): MA11_G11930, MA01_G14380

Identifier: MANNCAT-PWY
Pathway class: D-Mannose-Degradation
Linked pathways: β-D-fructofuranose 6-phosphate -> glycolysis II (from fructose 6-phosphate)
Evidence in the reference record: experimental

Summary (from the reference record of this pathway):
Note: The existence of this pathway has been computationally predicted in more than one plant species. The set of predicted target species can be identified by clicking on the computer icon in the upper right corner of the pathway page and reading the CURATOR11 references. Preliminary reviews by PMN curators, based on various criteria, indicate that the pathway might be relevant in the predicted target species. Nevertheless, experimental evidence to support the existence of this pathway in these species was not found through a literature scan. General Information: There is no convincing evidence for the occurence of free mannose in plants other than during the breakdown of reserve mannans of seeds and the storage mannans of certain vegetative organs. Release of free mannose from storage polymers requires the cooperative activity of α-glycosidases, β-mannanases and β-mannosidases (for review, see ). Nevertheless, D-mannose is a common constituent of carbohydrates and glycoproteins in the cell wall. Following a study of two hexokinases (HKs) in spinach (hexokinases I and II), which were shown to have very low apparent Km values for mannose and high mannokinase activity, it was postulated that those enzymes might contribute to an apparent lack of free mannose in green leaves. In general, mannose is transported into the cell and phosphorylated by HK with an efficiency comparable to glucose. However, the metabolism of α-D-mannose 6-phosphate by either hexose phosphate isomerase (as depicted in this pathway; EC 5.3.1.8) or hexose-6-phosphate dehydrogenase is inefficient (for review, see [PMID 7827498]).
